Pyrimidine degradation in Desulfolithobacter dissulfuricans GF1

Genome GCF_025998535.1 (Thermodesulfobacteriota); 4 of 7 orthologous groups present.

- PncA, Ureidoacrylate amidohydrolase (COG1335; EC 3.5.1.110): GF1_RS12515 (WP_267926885.1, 171 aa)
  (1) (Z)-3-ureidoacrylate + H2O + H(+) = (Z)-3-aminoacrylate + NH4(+) + CO2. (2) (Z)-2-methylureidoacrylate + H2O + H(+) = (Z)-2-methylaminoacrylate + NH4(+) + CO2
- NfnB, Malonic semialdehyde reductase (COG0778; EC 1.1.1.298): GF1_RS05200 (WP_267928568.1, 178 aa), GF1_RS12040 (WP_267926793.1, 220 aa), GF1_RS15070 (WP_267927376.1, 176 aa)
  3-hydroxypropanoate + NADP(+) = 3-oxopropanoate + NADPH + H(+)
- YdfG, 3-hydroxy acid dehydrogenase (COG4221; 1.1.1.298;EC 1.1.1.381): GF1_RS01295 (WP_267927819.1, 254 aa)
  3-hydroxypropanoate + NADP(+) = 3-oxopropanoate + NADPH + H(+); L-allo-threonine + NADP(+) = aminoacetone + CO2 + NADPH
- UraA, Xanthine/uracil permease (COG2233): GF1_RS00880 (WP_267927740.1, 420 aa)
Not found in this genome: SsuD (COG2141), RidA (COG0251), RutF (COG1853)
